N(7)-methylguanine-tRNA biosynthesis in Algibacter luteus

Class: tRNA modification. Proteins placed by automatic annotation (unreviewed entries).

Member: tRNA (guanine(46)-N(7))-methyltransferase (EC 2.1.1.33). Genes: trmB (SAMN05216261_0593, A0A1M6ASD3)
  guanosine(46) in tRNA + S-adenosyl-L-methionine = N(7)-methylguanosine(46) in tRNA + S-adenosyl-L-homocysteine [RHEA:42708]
